Organism: Labilithrix luteola DSM 27648, genome GCF_001263205.1 (Myxococcota); 13 of 16 orthologous groups of one pathway present.

- GltA, Citrate synthase (COG0372; EC 2.3.3.16): AKJ09_RS14055 (WP_146647715.1, 430 aa), AKJ09_RS43950 (WP_240488832.1, 418 aa), AKJ09_RS43955 (WP_146653830.1, 375 aa)
- AcnA, Aconitase A (COG1048; EC 4.2.1.3): AKJ09_RS09230 (WP_205633651.1, 900 aa)
- Icd, Isocitrate dehydrogenase (COG0538; EC 1.1.1.42): AKJ09_RS47355 (WP_146654455.1, 428 aa)
- LeuB, Isocitrate dehydrogenase (COG0473; EC 1.1.1.42): AKJ09_RS19570 (WP_146648715.1, 353 aa), AKJ09_RS28340 (WP_146650988.1, 334 aa)
- SucA, 2-oxoglutarate dehydrogenase complex, dehydrogenase (E1) component (COG0567; EC 1.2.4.2): AKJ09_RS43620 (WP_146653772.1, 959 aa)
- SucD, Succinyl-CoA synthetase, alpha subunit (COG0074; EC 6.2.1.5): AKJ09_RS47255 (WP_146654436.1, 307 aa)
- SucC, Succinyl-CoA synthetase, beta subunit (COG0045; EC 6.2.1.5): AKJ09_RS47260 (WP_146654437.1, 402 aa)
- SdhA, Succinate dehydrogenase, flavoprotein subunit (COG1053; EC 1.3.5.1): AKJ09_RS17510 (WP_146648346.1, 674 aa)
- SdhB/FrdB, Succinate dehydrogenase, Fe-S protein subunit (COG0479; EC 1.3.5.1): AKJ09_RS17500 (WP_146648344.1, 254 aa)
- TtdA, Fumarate hydratase class I, N-terminal domain (COG1951; EC 4.2.1.2): AKJ09_RS21780 (WP_146649134.1, 548 aa)
- FumA, Fumarate hydratase class I, C-terminal domain (COG1838; EC 4.2.1.2): AKJ09_RS21780 (WP_146649134.1, 548 aa)
- FumC, Fumarase hydratase, class II (COG0114; EC 4.2.1.2): AKJ09_RS09245 (WP_146646829.1, 465 aa), AKJ09_RS34375 (WP_146652076.1, 483 aa)
- Mdh, Malate dehydrogenase (COG0039; EC 1.1.1.37): AKJ09_RS47305 (WP_146654446.1, 312 aa)
Not found in this genome: AcnB (COG1049), IcdM (COG2838), AllD (COG2055)

Pathway or system: TCA cycle.
